Pathway: Ascorbate and aldarate metabolism - Treponema phagedenis
KEGG pathway tphg00053
Organism: Treponema phagedenis (Prokaryotes > Bacteria > Spirochaetota > Treponema)
Projected from a reference pathway through KEGG orthologs, so not all of it need apply to this organism.
Class: Metabolism > Carbohydrate metabolism

## Ascorbate degradation, ascorbate => D-xylulose-5P (module M00550, partly present)
1. Ascorbate => L-Ascorbate 6-phosphate. Protein N(pi)-phospho-L-histidine + Ascorbate <=> Protein histidine + L-Ascorbate 6-phosphate (R07671, EC 2.7.1.194). Catalysed by ascorbate PTS system EIIA or EIIAB component: FUT81_09375; ascorbate PTS system EIIB component: FUT81_09405, FUT81_12610; ascorbate PTS system EIIC component: FUT81_09410, FUT81_12615.
2. L-Ascorbate 6-phosphate => 3-Dehydro-L-gulonate 6-phosphate. L-Ascorbate 6-phosphate + H2O <=> 3-Dehydro-L-gulonate 6-phosphate (R07677, EC 3.1.1.-). Catalysed by L-ascorbate 6-phosphate lactonase: ulaG (FUT81_09420).
3. 3-Dehydro-L-gulonate 6-phosphate => L-Xylulose 5-phosphate. Reaction R07125. No gene is listed for this step.
4. L-Xylulose 5-phosphate => L-Ribulose 5-phosphate. L-Ribulose 5-phosphate <=> L-Xylulose 5-phosphate (R03244, EC 5.1.3.22). Catalysed by L-ribulose-5-phosphate 3-epimerase: FUT81_09385.
5. L-Ribulose 5-phosphate <=> D-Xylulose 5-phosphate (R05850, EC 5.1.3.4). Catalysed by L-ribulose-5-phosphate 4-epimerase: FUT81_09390.

## Further reactions
- beta-D-Glucuronoside => D-Glucuronate. H2O + beta-D-Glucuronoside <=> D-Glucuronate + Alcohol (R01478, EC 3.2.1.31). Catalysed by beta-glucuronidase: uidA (FUT81_00190).
- D-Glucuronolactone <=> D-Glucarate. D-Glucuronolactone + NAD+ + 2 H2O <=> D-Glucarate + NADH + H+ (R02957, EC 1.2.1.3). Catalysed by aldehyde dehydrogenase (NAD+): FUT81_01075.
- 2,5-Dioxopentanoate <=> 2-Oxoglutarate. 2,5-Dioxopentanoate + NADP+ + H2O <=> 2-Oxoglutarate + NADPH + H+ (R00264, EC 1.2.1.3). Catalysed by aldehyde dehydrogenase (NAD+): FUT81_01075.
